One subsystem of Lactobacillus nantensis DSM 16982 (Tjmoutinho/Lactobacillus), a genome-scale metabolic model of Companilactobacillus nantensis: 5 reactions and 4 genes.
The model file names no subsystems; reactions are grouped by the subsystem or pathway that their identifiers have in BiGG, VMH, KEGG or MetaCyc, so a group may be only a fragment of its pathway.

1. ATP:thiamine diphosphotransferase, EC 2.7.6.2
   ATP + Thiamin <-> AMP + TPP + H+  (cytosol)
   Genes: 1423774_._3_._peg_._2192

2. ATP:thiamin-phosphate phosphotransferase, EC 2.7.4.16
   ATP + H+ + Thiamine phosphate <-> ADP + TPP  (cytosol)
   Genes: 1423774_._3_._peg_._45

3. Thiamin hydrolase, EC 3.5.99.2
   H2O + Thiamin -> H+ + Toxopyrimidine + 4-Methyl-5--2-hydroxyethyl-thiazole  (cytosol)
   Genes: 1423774_._3_._peg_._565

4. ATP:4-amino-5-hydroxymethyl-2-methylpyrimidine 5-phosphotransferase, EC 2.7.1.49
   ATP + Toxopyrimidine <-> ADP + H+ + 4-Amino-5-phosphomethyl-2-methylpyrimidine  (cytosol)
   Genes: 1423774_._3_._peg_._540

5. ATP:4-amino-2-methyl-5-phosphomethylpyrimidine phosphotransferase, EC 2.7.4.7
   ATP + H+ + 4-Amino-5-phosphomethyl-2-methylpyrimidine <-> ADP + 4-Amino-2-methyl-5-diphosphomethylpyrimidine  (cytosol)
   Genes: 1423774_._3_._peg_._540

Genes: 1423774_._3_._peg_._540, 1423774_._3_._peg_._2192, 1423774_._3_._peg_._565, 1423774_._3_._peg_._45

Subsystem: Thiamine metabolism